One subsystem of EMBL GEMs Rhodoferax ferrireducens T118 DSM 15236, a genome-scale metabolic model of Rhodoferax ferrireducens T118 DSM 15236: 15 reactions and 13 genes.
The model file names no subsystems; reactions are grouped by the subsystem or pathway that their identifiers have in BiGG, VMH, KEGG or MetaCyc, so a group may be only a fragment of its pathway.

- S-Adenosyl-L-homocysteine + H2O ⇌ Adenosine + L-Homocysteine in the cytosol. Adenosylhomocysteinase (EC 3.3.1.1), encoded by WP_011462976.1.
- 5-Methyltetrahydrofolate + L-Homocysteine → H+ + L-Methionine + 5,6,7,8-Tetrahydrofolate in the cytosol. Methionine synthase (EC 2.1.1.13), encoded by WP_011462791.1.
- ATP + H2O + L-Methionine → S-Adenosyl-L-methionine + Phosphate + Diphosphate in the cytosol. Methionine adenosyltransferase (EC 2.5.1.6), encoded by WP_011466142.1.
- H2O + L-Methionine → 2-Oxobutanoate + Ammonium + Methanethiol in the cytosol. Methionine g lyase (EC 4.4.1.11), encoded by WP_011465914.1.
- Hydrogen peroxide + L-Methionine → H2O + L-Methionine Sulfoxide in the cytosol. Methionine oxidation (spontaneous), spontaneous (no gene).
- L-Methionine Sulfoxide + Reduced thioredoxin → H2O + L-Methionine + Oxidized thioredoxin in the cytosol. L-methionine-S-oxide reductase (EC 1.8.4.14), encoded by WP_011464882.1.
- Hydrogen peroxide + L-Methionine → H2O + L-methionine-R-sulfoxide in the cytosol. Methionine oxidation 2 (spontaneous), spontaneous (no gene).
- L-methionine-R-sulfoxide + Reduced thioredoxin → H2O + L-Methionine + Oxidized thioredoxin in the cytosol. L-methionine-R-sulfoxide reductase (EC 1.8.4.14), encoded by WP_011464882.1 or (WP_011464681.1 and WP_041790805.1) or (WP_011464681.1 and WP_041791193.1).
- 5-Methyltetrahydrofolate + L-Homocysteine → L-Methionine + 5,6,7,8-Tetrahydrofolate in the cytosol. METS (EC 2.1.1.13), encoded by WP_011462791.1.
- Acetyl-CoA + L-Homoserine ⇌ CoA + O Acetyl L homoserine in the cytosol. Homoserine O trans acetylase (EC 2.3.1.31), encoded by WP_011465432.1 or (WP_011462732.1 and WP_011462733.1).
- Hydrogen sulfide + O Acetyl L homoserine → Acetate + H+ + L-Homocysteine in the cytosol. O acetylhomoserine  thiol  lyase (EC 2.5.1.49), encoded by WP_011463629.1 or WP_011465432.1.
- L-Homoserine + Succinyl-CoA → CoA + O-Succinyl-L-homoserine in the cytosol. Homoserine O-succinyltransferase (EC 2.3.1.46), no gene assigned.
- L-Cysteine + O-Succinyl-L-homoserine → L-Cystathionine + H+ + Succinate in the cytosol. O-succinylhomoserine lyase (L-cysteine) (EC 2.5.1.48), encoded by WP_011465432.1.
- L-Cystathionine + H2O → L-Homocysteine + Ammonium + Pyruvate in the cytosol. Cystathionine b-lyase (EC 4.4.1.8), encoded by WP_011464580.1 or WP_011465432.1.
- Hydrogen sulfide + O-Succinyl-L-homoserine → H+ + L-Homocysteine + Succinate in the cytosol. O-succinylhomoserine lyase (H2S) (EC 2.5.1.48), encoded by WP_011465432.1.

Genes: WP_011462976.1, WP_011463629.1, WP_011465432.1, WP_011464580.1, WP_011462732.1, WP_011462733.1, WP_011466142.1, WP_011465914.1, WP_011462791.1, WP_011464882.1, WP_011464681.1, WP_041790805.1, WP_041791193.1

Subsystem: Methionine Metabolism